AGORA2 Anaerobacillus macyae DSM 16346, a genome-scale metabolic model of Anaerobacillus macyae DSM 16346: subsystems with one or two reactions

- 3-hydroxypropanoyl-CoA(4-) <=> H2O + acryloyl-CoA(4-) in the cytosol. 3-Hydroxypropionyl-CoA hydro-lyase, encoded by AB986_RS16545 or AB986_RS02770 or AB986_RS02740 or AB986_RS18880 or AB986_RS05775 or AB986_RS18885.
Subsystem: Carbon fixation pathways in prokaryotes

- 4-nitrophenyl phosphate(2-) + H2O => H+ + phosphate + 4-Hydroxynitrobenzene, p-Nitrophenol in the cytosol. 4-Nitrophenyl phosphate phosphohydrolase (EC 3.1.3.1, 3.1.3.2, 3.1.3.41), encoded by AB986_RS12785 or AB986_RS09275 or AB986_RS09075.
- Benzamide + H2O => benzoate + Ammonium in the cytosol. Acylamide aminohydrolase (EC 3.5.1.4), encoded by AB986_RS18335.
Subsystem: Aminobenzoate degradation

- formaldehyde + D-ribulose 5-phosphate(2-) <=> D-arabino-6-Phospho-hex-3-ulose in the cytosol. D-arabino-3-Hexulose 6-phosphate formaldehyde-lyase (EC 4.1.2.43), encoded by AB986_RS13090.
- D-arabino-6-Phospho-hex-3-ulose <=> D-Fructose 6-phosphate in the cytosol. 6-phospho-3-hexuloisomerase (EC 5.3.1.27), encoded by AB986_RS20330 or AB986_RS13095.
Subsystem: Methane metabolism

- (2-Aminoethyl)phosphonate + Pyruvate => L-alanine + Phosphonoacetaldehyde in the cytosol. 2 aminoethylphosphonate pyruvate transaminase (EC 2.6.1.37), encoded by AB986_RS13385.
Subsystem: Phosphonate and phosphinate metabolism

- 8-Amino-7-oxononanoate + S-Adenosyl-L-methionine <=> S-Adenosyl-4-methylthio-2-oxobutanoate + 7,8-Diaminononanoate in the cytosol. adenosylmethionine-8-amino-7-oxononanoate transaminase (EC 2.6.1.62), encoded by AB986_RS04485.
- Holocarboxylase (biotin covalent bound to Lys residue of apoC) + ATP + Bicarbonate => ADP + Carboxybiotin-carboxyl-carrier protein + H+ + phosphate in the cytosol. biotin-carboxyl-carrier-protein:carbon-dioxide ligase (ADP-forming), encoded by unknown gene and (AB986_RS00640 or AB986_RS05760) and AB986_RS02325 and AB986_RS00635.
Subsystem: Biotin metabolism

- dTTP + D-Glucose 1-phosphate + H+ => dTDP-glucose(2-) + Diphosphate in the cytosol. Glucose-1-Phosphate Thymidylyltransferase (EC 2.7.7.24), encoded by AB986_RS12345.
- dTDP-glucose(2-) => dTDP-4-dehydro-6-deoxy-alpha-D-glucose(2-) + H2O in the cytosol. DTDPglucose 4, 6-Dehydratase (EC 4.2.1.46), encoded by AB986_RS12625.
Subsystem: Nucleotide sugar metabolism

- L-Glutamyl-tRNA(Glu) + H+ + NADPH => L-Glutamate 1-semialdehyde + NADP+ + tRNA (Glu) in the cytosol. glutamyl-tRNA reductase (EC 1.2.1.70), encoded by AB986_RS16745.
- ATP + L-glutamate + tRNA (Glu) => AMP + L-Glutamyl-tRNA(Glu) + Diphosphate in the cytosol. Glutamyl-tRNA synthetase (EC 6.1.1.17), encoded by AB986_RS19375.
Subsystem: tRNA Charging

- CO2 + H2O <=> H+ + Bicarbonate in the cytosol. Carboxylic Acid Dissociation (EC 4.2.1.1), encoded by AB986_RS11255.
Subsystem: Miscellaneous

- ADP-L-glycero-D-manno-heptose + glucosyl-glucosyl-galactosyl-glucosyl-inner core oligosaccharide lipid A => ADP + core oligosaccharide lipid A + H+ in the cytosol. heptosyltransferase IV (LPS core synthesis) (EC 2.4.1.56), encoded by AB986_RS06355 or AB986_RS06340.
- dTDP-4-dehydro-6-deoxy-L-mannose(2-) + H+ + NADPH <=> dTDP-L-rhamnose + NADP+ in the cytosol. dTDP-4-dehydrorhamnose reductase, reversible (EC 1.1.1.133), encoded by AB986_RS12350 or AB986_RS06295.
Subsystem: Lipopolysaccharide biosynthesis

- CoA + H+ + Hydroxymethylglutaryl-CoA <=> Acetoacetyl-CoA + Acetyl-CoA + H2O in the cytosol. Hydroxymethylglutaryl CoA synthase (EC 2.3.3.10), encoded by AB986_RS09555.
- Isopentenyl diphosphate <=> Dimethylallyl diphosphate in the cytosol. Isopentenyl-Diphosphate D-Isomerase (EC 5.3.3.2), encoded by AB986_RS17620 or AB986_RS03765.
Subsystem: Squalene and cholesterol synthesis

- H2O + Isochorismate => 2,3-Dihydro-2,3-dihydroxybenzoate + Pyruvate in the cytosol. isochorismatase (EC 3.3.2.1), encoded by AB986_RS09995.
- Isochorismate => Pyruvate + Salicylic acid, o-Hydroxybenzoic acid in the cytosol. Isochorismate pyruvate-lyase (salicylate-forming) (EC 4.1.99.-), encoded by AB986_RS07515.
Subsystem: Biosynthesis of siderophore group nonribosomal peptides

- NADH + 2 Nitric oxide + 2 O2 => H+ + NAD+ + 2 Nitrate in the cytosol. nitric oxide dioxygenase (EC 1.14.12.17), encoded by AB986_RS17240.
- NADPH + 2 Nitric oxide + 2 O2 => H+ + NADP+ + 2 Nitrate in the cytosol. nitric oxide dioxygenase (EC 1.14.12.17), encoded by AB986_RS17240.
Subsystem: Nitrogen metabolism

- 2-Methylnaphthalene + Fumarate => Naphthyl-2-methyl-succinic acid in the cytosol. Spore photoproduct lyase (EC 4.1.99.-), encoded by AB986_RS07515.
- Naphthyl-2-methyl-succinic acid + Succinyl-CoA <=> Naphthyl-2-methyl-succinyl-CoA + Succinate in the cytosol. Acetyl-CoA:acetoacetyl-CoA transferase, alpha subunit (EC 2.8.3.8) (EC 2.8.3.-), encoded by unknown gene and AB986_RS04475.
Subsystem: Naphthalene degradation

- H2O + Diphosphate => H+ + 2 phosphate in the cytosol. Inorganic Diphosphatase (EC 3.6.1.1), encoded by AB986_RS01610.
Subsystem: Oxidative phosphorylation

- ATP + Lipoate <=> lipoyl-AMP(1-) + Diphosphate in the cytosol. RE1944 (EC 2.3.1.65), encoded by AB986_RS18920.
Subsystem: Lipoate metabolism

- ATP + H2O + Selenide => AMP + phosphate + Selenophosphate in the cytosol. Selenophosphate Synthase (EC 2.7.9.3), encoded by AB986_RS01710 or AB986_RS04615.
Subsystem: Selenoamino acid metabolism

- H2O + Peptide-L-methionine + Oxidized thioredoxin <=> Peptide-L-methionine (R)-S-oxide + Reduced thioredoxin in the cytosol. Peptide-methionine thioredoxin-disulfide S-oxidoreductase, encoded by AB986_RS14205.
Subsystem: Others